MapMan bin: Protein translocation > chloroplast > thylakoid membrane SRP insertion system > SRP receptor protein (cpFtsY)
Species: Hordeum vulgare
Database: MapMan bin assignment (PLAZA 5.0)
Identifier: 23.1.7.4
Parent bin: Protein translocation > chloroplast > thylakoid membrane SRP insertion system

Genes assigned to this bin (1):
- Horvu_MOREX_3H01G672500
